Organism: Halosaccharopolyspora lacisalsi. Proteins placed by automatic annotation (unreviewed entries).

Sub-pathway: UMP from uracil
Step 1 of 1: uracil phosphoribosyltransferase (EC 2.4.2.9). Genes: upp (FHX42_004231, A0A839DY09)
  UMP + diphosphate = 5-phospho-alpha-D-ribose 1-diphosphate + uracil [RHEA:13017]

Pathway: UMP biosynthesis via salvage pathway (pyrimidine metabolism) in Halosaccharopolyspora lacisalsi.
